Amino acid metabolism > degradation > arginine > urease
Eucalyptus grandis, MapMan bin assignment (PLAZA 5.0)

Identifier: 4.2.1.2
Parent bin: Amino acid metabolism > degradation > arginine

Genes assigned to this bin (1):
- LOC104433651 (urease)
